A KEGG organism pathway
Organism: Thermosulfidibacter takaii (Prokaryotes > Bacteria > Thermosulfidibacterota > Thermosulfidibacter)
Genes are placed on KEGG's reference pathway by orthology. The organism may not use every step.

Reactions:
* O-Phospho-4-hydroxy-L-threonine => 2-Amino-3-oxo-4-phosphonooxybutyrate. O-Phospho-4-hydroxy-L-threonine + NAD+ <=> 2-Amino-3-oxo-4-phosphonooxybutyrate + NADH + H+ (R05681, EC 1.1.1.262). Catalysed by 4-hydroxythreonine-4-phosphate dehydrogenase: pdxA (TST_1261).
* 2-Amino-3-oxo-4-phosphonooxybutyrate => 3-Amino-2-oxopropyl phosphate. 2-Amino-3-oxo-4-phosphonooxybutyrate <=> 3-Amino-2-oxopropyl phosphate + CO2 (R07406, EC 1.1.1.262). Catalysed by 4-hydroxythreonine-4-phosphate dehydrogenase: pdxA.
* 3-Amino-2-oxopropyl phosphate => Pyridoxine phosphate. 3-Amino-2-oxopropyl phosphate + 1-Deoxy-D-xylulose 5-phosphate <=> Pyridoxine phosphate + Orthophosphate + 2 H2O (R05838, EC 2.6.99.2). Catalysed by pyridoxine 5-phosphate synthase: pdxJ (TST_1191).
* O-Phospho-4-hydroxy-L-threonine => 4-Hydroxy-L-threonine. O-Phospho-4-hydroxy-L-threonine + H2O <=> 4-Hydroxy-L-threonine + Orthophosphate (R05086, EC 4.2.3.1). Catalysed by threonine synthase: thrC (TST_1739).

This pathway is Vitamin B6 metabolism - Thermosulfidibacter takaii.
KEGG pathway ttk00750
Class: Metabolism > Metabolism of cofactors and vitamins
